Chorismate biosynthesis in Phellinidium pouzarii

Class: Metabolic intermediate biosynthesis. Proteins placed by automatic annotation (unreviewed entries).

Sub-pathway: chorismate from D-erythrose 4-phosphate and phosphoenolpyruvate
Step 1 of 7: 3-deoxy-7-phosphoheptulonate synthase (EC 2.5.1.54). Genes: EW145_g2694 (A0A4S4LBU1)
  D-erythrose 4-phosphate + phosphoenolpyruvate + H2O = 7-phospho-2-dehydro-3-deoxy-D-arabino-heptonate + phosphate [RHEA:14717]
Step 6 of 7: 3-phosphoshikimate 1-carboxyvinyltransferase (EC 2.5.1.19); 3-dehydroquinate synthase (EC 4.2.3.4); 3-dehydroquinate dehydratase (EC 4.2.1.10); shikimate dehydrogenase (NADP(+)) (EC 1.1.1.25); shikimate kinase (EC 2.7.1.71). Genes: EW145_g6069 (A0A4S4KXU9)
  3-phosphoshikimate + phosphoenolpyruvate = 5-O-(1-carboxyvinyl)-3-phosphoshikimate + phosphate [RHEA:21256]
  7-phospho-2-dehydro-3-deoxy-D-arabino-heptonate = 3-dehydroquinate + phosphate [RHEA:21968]
  3-dehydroquinate = 3-dehydroshikimate + H2O [RHEA:21096]
  shikimate + NADP(+) = 3-dehydroshikimate + NADPH + H(+) [RHEA:17737]
  shikimate + ATP = 3-phosphoshikimate + ADP + H(+) [RHEA:13121]
Step 7 of 7: chorismate synthase (EC 4.2.3.5). Genes: EW145_g2027 (A0A4S4LCC6)
  5-O-(1-carboxyvinyl)-3-phosphoshikimate = chorismate + phosphate [RHEA:21020]
